Pathway: Sulfur relay system - Athene noctua (little owl)
KEGG pathway anoc04122
Organism: Athene noctua (little owl) (Eukaryotes > Animals > Birds > Strigiformes)
Derived from the reference map by orthology, which does not show that the pathway is active here.
Only part of this genome's gene assignments is listed here.
Class: Genetic Information Processing > Folding, sorting and degradation

Ubiquitin and ubiquitin-like proteins (Ubls) are signalling messengers that control many cellular functions, such as cell proliferation, apoptosis, and DNA repair. It is suggested that Ub-protein modification evolved from prokaryotic sulfurtransfer systems. Molybdenum cofactor (Moco) and thiamin are sulfur-containing cofactors whose biosynthesis includes a key sulfur transfer step that uses unique sulfur carrier proteins, MoaD and ThiS. Ubiquitin, MoaD, and ThiS are all structurally related proteins whose C-termini are activated through adenylation by homologous E1-like enzymes. s2T biosynthesis may share similar chemistry with Moco and thiamin synthesis. In Saccharomyces cerevisiae, Urm1 and Uba4 function as part of a ubl protein conjugation system, though they have sequence homology to bacterial sulfur-transfer enzymes and the ability to function in sulfur transfer.

Interactions and regulation (reference wiring, genes placed by orthology):
  Key: -> activation, -| inhibition, => induced expression, =| repressed expression, --- binding, -+- dissociation, ..> indirect effect, -/- lost interaction, ... state change.
  NFS1 -> MPST/TST
  MPST/TST -> MOCS3
  NFS1 -> MOCS3
  URM1 -> MOCS3
  141973874 [MOCS2B] --- MOCS3; 141973875 [MOCS2A]

Genes:
  MPST (141959064): thiosulfate/3-mercaptopyruvate sulfurtransferase [K01011; EC 2.8.1.1, 2.8.1.2]
  TST (141959065): thiosulfate/3-mercaptopyruvate sulfurtransferase [K01011; EC 2.8.1.1, 2.8.1.2]
  141973874: molybdopterin synthase catalytic subunit [K03635; EC 2.8.1.12]
  NFS1 (141966789): cysteine desulfurase [K04487; EC 2.8.1.7]
  MOCS3 (141967116): adenylyltransferase and sulfurtransferase [K11996; EC 2.7.7.80, 2.8.1.11]
  URM1 (141968833): ubiquitin related modifier 1 [K12161]
  CTU2 (141963543): cytoplasmic tRNA 2-thiolation protein 2 [K14169]
  141973875: molybdopterin synthase sulfur carrier subunit [K21232]
